Cell cycle organisation > mitosis and meiosis > chromatin condensation > condensin II complex > component CAP-G2
Setaria italica, MapMan bin assignment (PLAZA 5.0)

Identifier: 13.3.1.3.2
Parent bin: Cell cycle organisation > mitosis and meiosis > chromatin condensation > condensin II complex

Genes assigned to this bin (1):
- Seita.9G168200
